Pathway: Sesquiterpenoid and triterpenoid biosynthesis - Haloterrigena turkmenica
KEGG pathway htu00909
Organism: Haloterrigena turkmenica (Prokaryotes > Archaea > Methanobacteriota > Haloterrigena)
Genes are placed on KEGG's reference pathway by orthology. The organism may not use every step.
Class: Metabolism > Metabolism of terpenoids and polyketides

Sesquiterpenoids (C15 terpenoids) are a group of terpenoids consisting of three isoprene units. They are derive from farnesyl diphosphate (FPP) and can be cyclized to produce various skeletal structures. Sesquiterpenoid biosynthesis begins with the loss of diphosphate from FPP under the action of sesquiterpene synthesis enzymes, generating an allylic cation that is highly susceptible to intramolecular attacks. Cyclization of the farnesyl cation may take place onto either of the remaining double bonds with the result that 6-, 10-, or 11-membered rings may be formed. Many sesquiterpenoids have been isolated from plants, fungi, marine organisms, and Streptomyces species. This map shows a few examples of acyclic and cyclic sesquiterpenoids.

Reactions:
  trans,trans-Farnesyl diphosphate => Presqualene diphosphate. 2 trans,trans-Farnesyl diphosphate <=> Diphosphate + Presqualene diphosphate (R00702, EC 2.5.1.21). Catalysed by farnesyl-diphosphate farnesyltransferase: Htur_1173.
  Presqualene diphosphate => Squalene. Presqualene diphosphate + NADPH + H+ <=> Diphosphate + Squalene + NADP+ (R02872, EC 2.5.1.21). Catalysed by farnesyl-diphosphate farnesyltransferase: Htur_1173.
